AMP biosynthesis via de novo pathway in Shimazuella alba

Class: Purine metabolism. Proteins placed by automatic annotation (unreviewed entries).

Sub-pathway: AMP from IMP
Step 1 of 2: adenylosuccinate synthase (EC 6.3.4.4). Genes: purA (GSM42_04780, A0A6I4VNF9)
  IMP + L-aspartate + GTP = N(6)-(1,2-dicarboxyethyl)-AMP + GDP + phosphate + 2 H(+) [RHEA:15753]
Step 2 of 2: adenylosuccinate lyase (EC 4.3.2.2). Genes: purB (GSM42_18280, A0A6I4W097)
  N(6)-(1,2-dicarboxyethyl)-AMP = fumarate + AMP [RHEA:16853]
  (2S)-2-[5-amino-1-(5-phospho-beta-D-ribosyl)imidazole-4-carboxamido]succinate = 5-amino-1-(5-phospho-beta-D-ribosyl)imidazole-4-carboxamide + fumarate [RHEA:23920]
